Organism: Sphingobium indicum UT26S. Proteins placed by automatic annotation (unreviewed entries).

Sub-pathway: iminoaspartate from L-aspartate (oxidase route)
Step 1 of 1: L-aspartate oxidase (EC 1.4.3.16). Genes: nadB (SJA_C1-29110, D4Z563)
  L-aspartate + O2 = iminosuccinate + H2O2 [RHEA:25876]

Sub-pathway: quinolinate from iminoaspartate
Step 1 of 1: quinolinate synthase (EC 2.5.1.72). Genes: nadA (SJA_C1-28390, D4Z4Z1)
  iminosuccinate + dihydroxyacetone phosphate = quinolinate + phosphate + 2 H2O + H(+) [RHEA:25888]

Sub-pathway: nicotinate D-ribonucleotide from quinolinate
Step 1 of 1: nicotinate-nucleotide diphosphorylase (carboxylating) (EC 2.4.2.19). Genes: nadC (SJA_C1-28370, D4Z4Y9)
  nicotinate beta-D-ribonucleotide + CO2 + diphosphate = quinolinate + 5-phospho-alpha-D-ribose 1-diphosphate + 2 H(+) [RHEA:12733]

Sub-pathway: deamido-NAD(+) from nicotinate D-ribonucleotide
Step 1 of 1: nicotinate-nucleotide adenylyltransferase (EC 2.7.7.18). Genes: nadD (SJA_C1-02570, D4YXK9)
  nicotinate beta-D-ribonucleotide + ATP + H(+) = deamido-NAD(+) + diphosphate [RHEA:22860]

Sub-pathway: NAD(+) from deamido-NAD(+) (L-Gln route)
Step 1 of 1: NAD(+) synthase (glutamine-hydrolyzing) (EC 6.3.5.1). Genes: nadE (SJA_C1-03210, D4YXS3), nadE (SJA_C1-11000, D4Z002)
  deamido-NAD(+) + L-glutamine + ATP + H2O = L-glutamate + AMP + diphosphate + NAD(+) + H(+) [RHEA:24384]

Pathway: NAD(+) biosynthesis (cofactor biosynthesis) in Sphingobium indicum UT26S.
